NAD(+) biosynthesis in Pseudoselenomonas ruminantium

Class: Cofactor biosynthesis. Proteins placed by automatic annotation (unreviewed entries).

Sub-pathway: nicotinate D-ribonucleotide from nicotinate
Step 1 of 1: nicotinate phosphoribosyltransferase (EC 6.3.4.21). Genes: pncB (SAMN02910323_0418, A0A1K1LXC0), SAMN02910323_2096 (A0A1K1PM39)
  5-phospho-alpha-D-ribose 1-diphosphate + nicotinate + ATP + H2O = nicotinate beta-D-ribonucleotide + ADP + phosphate + diphosphate [RHEA:36163]

Sub-pathway: deamido-NAD(+) from nicotinate D-ribonucleotide
Step 1 of 1: nicotinate-nucleotide adenylyltransferase (EC 2.7.7.18). Genes: nadD (SAMN02910323_2185, A0A1K1PVY5)
  nicotinate beta-D-ribonucleotide + ATP + H(+) = deamido-NAD(+) + diphosphate [RHEA:22860]

Sub-pathway: NAD(+) from deamido-NAD(+) (L-Gln route)
Step 1 of 1: NAD(+) synthase (glutamine-hydrolyzing) (EC 6.3.5.1). Genes: nadE (SAMN02910323_0712, A0A1K1MBA5)
  deamido-NAD(+) + L-glutamine + ATP + H2O = L-glutamate + AMP + diphosphate + NAD(+) + H(+) [RHEA:24384]

Sub-pathway: NAD(+) from deamido-NAD(+) (ammonia route)
Step 1 of 1: NAD(+) synthase (EC 6.3.1.5). Genes: SAMN02910323_0417 (A0A1K1LX16)
  deamido-NAD(+) + NH4(+) + ATP = AMP + diphosphate + NAD(+) + H(+) [RHEA:21188]
